Organism: Ciceribacter thiooxidans F43B, genome GCF_014126615.1 (Alphaproteobacteria); 1 of 1 orthologous groups of one pathway present.

- Eda, 2-keto-3-deoxy-6-phosphogluconate aldolase (COG0800; EC 4.1.2.14): H4I97_RS01900 (WP_182306272.1, 214 aa), H4I97_RS02565 (WP_182306390.1, 212 aa)

Pathway or system: Entner-Doudoroff pathway.
